EMBL GEMs Castellaniella caeni NBRC 101664: Glycerophospholipid metabolism
Organism: Castellaniella caeni NBRC 101664
151 reactions and 18 genes.
The model file names no subsystems; reactions are grouped by the subsystem or pathway that their identifiers have in BiGG, VMH, KEGG or MetaCyc, so a group may be only a fragment of its pathway.

reaction | equation | compartment | EC | gene rule | PMID
ACPPAT120: Acyl-(acyl carrier protein):phosphate acyltransferase (C12:0) | Dodecanoyl-ACP (n-C12:0ACP) + H+ + Phosphate => Acyl carrier protein + Dodecanoly-phosphate (n-C12:0) | cytosol | - | WP_066455525.1 or (WP_043680887.1 and WP_066455525.1) | -
APG3PAT120: Acyl-phosphate:glycerol-3-phosphate acyltransferase (C12:0) | Dodecanoly-phosphate (n-C12:0) + Glycerol 3-phosphate => 1-dodecanoyl-sn-glycerol 3-phosphate + H+ + Phosphate | cytosol | - | WP_066452548.1 | -
AGPAT120: 1-tetradecanoyl-sn-glycerol 3-phosphate O-acyltransferase (n-C12:0) | 1-dodecanoyl-sn-glycerol 3-phosphate + Dodecanoyl-ACP (n-C12:0ACP) => Acyl carrier protein + 1,2-didodecanoyl-sn-glycerol 3-phosphate | cytosol | 2.3.1.51 | WP_066459690.1 or WP_084386515.1 | -
DASYN120: CDP-diacylglycerol synthetase (n-C12:0) | CTP + H+ + 1,2-didodecanoyl-sn-glycerol 3-phosphate => CDP-1,2-didodecanoylglycerol + Diphosphate | cytosol | 2.7.7.41 | WP_066455610.1 | -
PGSA120: Phosphatidylglycerol synthase (n-C12:0) | CDP-1,2-didodecanoylglycerol + Glycerol 3-phosphate => CMP + H+ + Phosphatidylglycerophosphate (didodecanoyl, n-C12:0) | cytosol | 2.7.8.5 | WP_066453818.1 | -
PGPP120: Phosphatidylglycerol phosphate phosphatase (n-C14:0) | H2O + Phosphatidylglycerophosphate (didodecanoyl, n-C12:0) => Phosphatidylglycerol (didodecanoyl, n-C12:0) + Phosphate | cytosol | 3.1.3.27 | WP_066458602.1 | -
PSSA120: Phosphatidylserine syntase (n-C12:0) | CDP-1,2-didodecanoylglycerol + L-Serine => CMP + H+ + Phosphatidylserine (didodecanoyl, n-C12:0) | cytosol | 2.7.8.8 | WP_066453019.1 | -
PSD120: Phosphatidylserine decarboxylase (n-C12:0) | H+ + Phosphatidylserine (didodecanoyl, n-C12:0) => CO2 + Phosphatidylethanolamine (didodecanoyl, n-C12:0) | cytosol | 4.1.1.65 | WP_066453021.1 | -
PAPA120: Phosphatidate phosphatase (n-C12:0) | H2O + 1,2-didodecanoyl-sn-glycerol 3-phosphate => 1,2-Diacyl-sn-glycerol (didodecanoyl, n-C12:0) + Phosphate | cytosol | - | - | -
DAGK120: Diacylglycerol kinase (n-C12:0) | 1,2-Diacyl-sn-glycerol (didodecanoyl, n-C12:0) + ATP => ADP + H+ + 1,2-didodecanoyl-sn-glycerol 3-phosphate | cytosol | - | WP_066458678.1 | -
APH120: Acylphosphatase (C12:0) | Dodecanoly-phosphate (n-C12:0) + H2O => Dodecanoate (n-C12:0) + 2 H+ + Phosphate | cytosol | - | WP_066456918.1 | -
2AGPEAT120: 2-acyl-glycerophospho-ethanolamine acyltransferase (n-C12:0) | 2-Acyl-sn-glycero-3-phosphoethanolamine (n-C12:0) + ATP + Dodecanoate (n-C12:0) => AMP + Phosphatidylethanolamine (didodecanoyl, n-C12:0) + Diphosphate | cytosol | - | - | -
2AGPGAT120: 2-acyl-glycerophospho-glycerol acyltransferase (n-C12:0) | 2-Acyl-sn-glycero-3-phosphoglycerol (n-C12:0) + ATP + Dodecanoate (n-C12:0) => AMP + Phosphatidylglycerol (didodecanoyl, n-C12:0) + Diphosphate | cytosol | - | - | -
ACPPAT140: Acyl-(acyl carrier protein):phosphate acyltransferase (C14:0) | H+ + Myristoyl-ACP (n-C14:0ACP) + Phosphate => Acyl carrier protein + Tetradecanoyl-phosphate (n-C14:0) | cytosol | - | WP_066455525.1 or (WP_043680887.1 and WP_066455525.1) | -
APG3PAT140: Acyl-phosphate:glycerol-3-phosphate acyltransferase (C14:0) | Glycerol 3-phosphate + Tetradecanoyl-phosphate (n-C14:0) => 1-tetradecanoyl-sn-glycerol 3-phosphate + H+ + Phosphate | cytosol | - | WP_066452548.1 | -
AGPAT140: 1-tetradecanoyl-sn-glycerol 3-phosphate O-acyltransferase (n-C14:0) | 1-tetradecanoyl-sn-glycerol 3-phosphate + Myristoyl-ACP (n-C14:0ACP) => Acyl carrier protein + 1,2-ditetradecanoyl-sn-glycerol 3-phosphate | cytosol | 2.3.1.51 | WP_066459690.1 or WP_084386515.1 | -
DASYN140: CDP-diacylglycerol synthetase (n-C14:0) | CTP + H+ + 1,2-ditetradecanoyl-sn-glycerol 3-phosphate => CDP-1,2-ditetradecanoylglycerol + Diphosphate | cytosol | 2.7.7.41 | - | -
PGSA140: Phosphatidylglycerol synthase (n-C14:0) | CDP-1,2-ditetradecanoylglycerol + Glycerol 3-phosphate => CMP + H+ + Phosphatidylglycerophosphate (ditetradecanoyl, n-C14:0) | cytosol | - | WP_066453818.1 | -
PAPA140: Phosphatidate phosphatase (n-C14:0) | H2O + 1,2-ditetradecanoyl-sn-glycerol 3-phosphate => 1,2-Diacyl-sn-glycerol (ditetradecanoyl, n-C14:0) + Phosphate | cytosol | - | - | -
DAGK140: Diacylglycerol kinase (n-C14:0) | 1,2-Diacyl-sn-glycerol (ditetradecanoyl, n-C14:0) + ATP => ADP + H+ + 1,2-ditetradecanoyl-sn-glycerol 3-phosphate | cytosol | - | WP_066458678.1 | -
APH140: Acylphosphatase (C14:0) | H2O + Tetradecanoyl-phosphate (n-C14:0) => 2 H+ + Phosphate + Tetradecanoate (n-C14:0) | cytosol | - | WP_066456918.1 | -
2AGPEAT140: 2-acyl-glycerophospho-ethanolamine acyltransferase (n-C14:0) | 2-Acyl-sn-glycero-3-phosphoethanolamine (n-C14:0) + ATP + Tetradecanoate (n-C14:0) => AMP + Phosphatidylethanolamine (ditetradecanoyl, n-C14:0) + Diphosphate | cytosol | - | - | -
2AGPGAT140: 2-acyl-glycerophospho-glycerol acyltransferase (n-C14:0) | 2-Acyl-sn-glycero-3-phosphoglycerol (n-C14:0) + ATP + Tetradecanoate (n-C14:0) => AMP + Phosphatidylglycerol (ditetradecanoyl, n-C14:0) + Diphosphate | cytosol | - | - | -
ACPPAT141: Acyl-(acyl carrier protein):phosphate acyltransferase (C14:1) | H+ + Phosphate + Cis-tetradec-7-enoyl-[acyl-carrier protein] (n-C14:1) => Acyl carrier protein + Tetradecanoyl-phosphate (n-C14:1) | cytosol | - | WP_066455525.1 or (WP_043680887.1 and WP_066455525.1) | -
APG3PAT141: Acyl-phosphate:glycerol-3-phosphate acyltransferase (C14:1) | Glycerol 3-phosphate + Tetradecanoyl-phosphate (n-C14:1) => 1-tetradec-7-enoyl-sn-glycerol 3-phosphate + H+ + Phosphate | cytosol | - | WP_066452548.1 | -
AGPAT141: 1-tetradec-7-enoyl-sn-glycerol 3-phosphate O-acyltransferase (n-C14:1) | 1-tetradec-7-enoyl-sn-glycerol 3-phosphate + Cis-tetradec-7-enoyl-[acyl-carrier protein] (n-C14:1) => Acyl carrier protein + 1,2-ditetradec-7-enoyl-sn-glycerol 3-phosphate | cytosol | 2.3.1.51 | WP_066459690.1 or WP_084386515.1 | -
DASYN141: CDP-diacylglycerol synthetase (n-C14:1) | CTP + H+ + 1,2-ditetradec-7-enoyl-sn-glycerol 3-phosphate => CDP-1,2-ditetradec-7-enoylglycerol + Diphosphate | cytosol | 2.7.7.41 | - | -
PGSA141: Phosphatidylglycerol synthase (n-C14:1) | CDP-1,2-ditetradec-7-enoylglycerol + Glycerol 3-phosphate => CMP + H+ + Phosphatidylglycerophosphate (ditetradec-7-enoyl, n-C14:1) | cytosol | - | WP_066453818.1 | -
PAPA141: Phosphatidate phosphatase (n-C14:1) | H2O + 1,2-ditetradec-7-enoyl-sn-glycerol 3-phosphate => 1,2-Diacyl-sn-glycerol (ditetradec-7-enoyl, n-C14:1) + Phosphate | cytosol | - | - | -
DAGK141: Diacylglycerol kinase (n-C14:1) | 1,2-Diacyl-sn-glycerol (ditetradec-7-enoyl, n-C14:1) + ATP => ADP + H+ + 1,2-ditetradec-7-enoyl-sn-glycerol 3-phosphate | cytosol | - | WP_066458678.1 | -
APH141: Acylphosphatase (C14:1) | H2O + Tetradecanoyl-phosphate (n-C14:1) => 2 H+ + Phosphate + Tetradecenoate (n-C14:1) | cytosol | - | WP_066456918.1 | -
2AGPEAT141: 2-acyl-glycerophospho-ethanolamine acyltransferase (n-C14:1) | 2-Acyl-sn-glycero-3-phosphoethanolamine (n-C14:1) + ATP + Tetradecenoate (n-C14:1) => AMP + Phosphatidylethanolamine (ditetradec-7-enoyl, n-C14:1) + Diphosphate | cytosol | - | - | -
2AGPGAT141: 2-acyl-glycerophospho-glycerol acyltransferase (n-C14:1) | 2-Acyl-sn-glycero-3-phosphoglycerol (n-C14:1) + ATP + Tetradecenoate (n-C14:1) => AMP + Phosphatidylglycerol (ditetradec-7-enoyl, n-C14:1) + Diphosphate | cytosol | - | - | -
ACPPAT160: Acyl-(acyl carrier protein):phosphate acyltransferase (C16:0) | H+ + Palmitoyl-ACP (n-C16:0ACP) + Phosphate => Acyl carrier protein + Hexadecanoyl-phosphate (n-C16:0) | cytosol | - | WP_066455525.1 or (WP_043680887.1 and WP_066455525.1) | -
APG3PAT160: Acyl-phosphate:glycerol-3-phosphate acyltransferase (C16:0) | Glycerol 3-phosphate + Hexadecanoyl-phosphate (n-C16:0) => 1-hexadecanoyl-sn-glycerol 3-phosphate + H+ + Phosphate | cytosol | - | WP_066452548.1 | -
AGPAT160: 1-hexadecanoyl-sn-glycerol 3-phosphate O-acyltransferase (n-C16:0) | 1-hexadecanoyl-sn-glycerol 3-phosphate + Palmitoyl-ACP (n-C16:0ACP) => Acyl carrier protein + 1,2-dihexadecanoyl-sn-glycerol 3-phosphate | cytosol | 2.3.1.51 | WP_066458172.1 or WP_066459690.1 or WP_084386515.1 | -
DASYN160: CDP-diacylglycerol synthetase (n-C16:0) | CTP + H+ + 1,2-dihexadecanoyl-sn-glycerol 3-phosphate => CDP-1,2-dihexadecanoylglycerol + Diphosphate | cytosol | 2.7.7.41 | WP_066455610.1 | -
CDPPT160 | CDP-1,2-dihexadecanoylglycerol + Myo-Inositol => CMP + H+ + Phosphatidyl 1D myo inositol | cytosol | - | - | -
PGSA160: Phosphatidylglycerol synthase (n-C16:0) | CDP-1,2-dihexadecanoylglycerol + Glycerol 3-phosphate => CMP + H+ + Phosphatidylglycerophosphate (dihexadecanoyl, n-C16:0) | cytosol | 2.7.8.5 | WP_066453818.1 | -
PGPP160: Phosphatidylglycerol phosphate phosphatase (n-C16:0) | H2O + Phosphatidylglycerophosphate (dihexadecanoyl, n-C16:0) => Phosphatidylglycerol (dihexadecanoyl, n-C16:0) + Phosphate | cytosol | 3.1.3.27 | WP_066458602.1 | -
PSSA160: Phosphatidylserine syntase (n-C16:0) | CDP-1,2-dihexadecanoylglycerol + L-Serine => CMP + H+ + Phosphatidylserine (dihexadecanoyl, n-C16:0) | cytosol | 2.7.8.8 | WP_066453019.1 | -
PSD160: Phosphatidylserine decarboxylase (n-C16:0) | H+ + Phosphatidylserine (dihexadecanoyl, n-C16:0) => CO2 + Phosphatidylethanolamine (dihexadecanoyl, n-C16:0) | cytosol | 4.1.1.65 | WP_066453021.1 | -
APH160: Acylphosphatase (C16:0) | H2O + Hexadecanoyl-phosphate (n-C16:0) => 2 H+ + Hexadecanoate (n-C16:0) + Phosphate | cytosol | - | WP_066456918.1 | -
ACPPAT161: Acyl-(acyl carrier protein):phosphate acyltransferase (C16:1) | H+ + Cis-hexadec-9-enoyl-[acyl-carrier protein] (n-C16:1) + Phosphate => Acyl carrier protein + Hexadecanoyl-phosphate (n-C16:1) | cytosol | - | WP_066455525.1 or (WP_043680887.1 and WP_066455525.1) | -
APG3PAT161: Acyl-phosphate:glycerol-3-phosphate acyltransferase (C16:1) | Glycerol 3-phosphate + Hexadecanoyl-phosphate (n-C16:1) => 1-hexadec-9-enoyl-sn-glycerol 3-phosphate + H+ + Phosphate | cytosol | - | WP_066452548.1 | -
AGPAT161: 1-hexadec-7-enoyl-sn-glycerol 3-phosphate O-acyltransferase (n-C16:1) | 1-hexadec-9-enoyl-sn-glycerol 3-phosphate + Cis-hexadec-9-enoyl-[acyl-carrier protein] (n-C16:1) => Acyl carrier protein + 1,2-dihexadec-9-enoyl-sn-glycerol 3-phosphate | cytosol | 2.3.1.51 | WP_066459690.1 or WP_084386515.1 | -
DASYN161: CDP-diacylglycerol synthetase (n-C16:1) | CTP + H+ + 1,2-dihexadec-9-enoyl-sn-glycerol 3-phosphate => CDP-1,2-dihexadec-9-enoylglycerol + Diphosphate | cytosol | 2.7.7.41 | WP_066455610.1 | -
PGSA161: Phosphatidylglycerol synthase (n-C16:1) | CDP-1,2-dihexadec-9-enoylglycerol + Glycerol 3-phosphate => CMP + H+ + Phosphatidylglycerophosphate (dihexadec-9-enoyl, n-C16:1) | cytosol | 2.7.8.5 | WP_066453818.1 | -
PGPP161: Phosphatidylglycerol phosphate phosphatase (n-C16:1) | H2O + Phosphatidylglycerophosphate (dihexadec-9-enoyl, n-C16:1) => Phosphatidylglycerol (dihexadec-9-enoyl, n-C16:1) + Phosphate | cytosol | 3.1.3.27 | WP_066458602.1 | -
PSSA161: Phosphatidylserine syntase (n-C16:1) | CDP-1,2-dihexadec-9-enoylglycerol + L-Serine => CMP + H+ + Phosphatidylserine (dihexadec-9-enoyl, n-C16:1) | cytosol | 2.7.8.8 | WP_066453019.1 | -
PSD161: Phosphatidylserine decarboxylase (n-C16:1) | H+ + Phosphatidylserine (dihexadec-9-enoyl, n-C16:1) => CO2 + Phosphatidylethanolamine (dihexadec-9enoyl, n-C16:1) | cytosol | 4.1.1.65 | WP_066453021.1 | -
APH161: Acylphosphatase (C16:1) | H2O + Hexadecanoyl-phosphate (n-C16:1) => 2 H+ + Hexadecenoate (n-C16:1) + Phosphate | cytosol | - | WP_066456918.1 | -
2AGPEAT161: 2-acyl-glycerophospho-ethanolamine acyltransferase (n-C16:1) | 2-Acyl-sn-glycero-3-phosphoethanolamine (n-C16:1) + ATP + Hexadecenoate (n-C16:1) => AMP + Phosphatidylethanolamine (dihexadec-9enoyl, n-C16:1) + Diphosphate | cytosol | - | - | -
2AGPGAT161: 2-acyl-glycerophospho-glycerol acyltransferase (n-C16:1) | 2-Acyl-sn-glycero-3-phosphoglycerol (n-C16:1) + ATP + Hexadecenoate (n-C16:1) => AMP + Phosphatidylglycerol (dihexadec-9-enoyl, n-C16:1) + Diphosphate | cytosol | - | - | -
ACPPAT180: Acyl-(acyl carrier protein):phosphate acyltransferase (C18:0) | H+ + Octadecanoyl-ACP (n-C18:0ACP) + Phosphate => Acyl carrier protein + Octadecanoyl-phosphate (n-C18:0) | cytosol | - | WP_066455525.1 or (WP_043680887.1 and WP_066455525.1) | -
APG3PAT180: Acyl-phosphate:glycerol-3-phosphate acyltransferase (C18:0) | Glycerol 3-phosphate + Octadecanoyl-phosphate (n-C18:0) => 1-octadecanoyl-sn-glycerol 3-phosphate + H+ + Phosphate | cytosol | - | WP_066452548.1 | -
AGPAT180: 1-octadecanoyl-sn-glycerol 3-phosphate O-acyltransferase (n-C18:0) | 1-octadecanoyl-sn-glycerol 3-phosphate + Octadecanoyl-ACP (n-C18:0ACP) => Acyl carrier protein + 1,2-dioctadecanoyl-sn-glycerol 3-phosphate | cytosol | 2.3.1.51 | WP_066459690.1 or WP_084386515.1 | -
DASYN180: CDP-diacylglycerol synthetase (n-C18:0) | CTP + H+ + 1,2-dioctadecanoyl-sn-glycerol 3-phosphate => CDP-1,2-dioctadecanoylglycerol + Diphosphate | cytosol | 2.7.7.41 | WP_066455610.1 | -
PGSA180: Phosphatidylglycerol synthase (n-C18:0) | CDP-1,2-dioctadecanoylglycerol + Glycerol 3-phosphate => CMP + H+ + Phosphatidylglycerophosphate (dioctadecanoyl, n-C18:0) | cytosol | 2.7.8.5 | WP_066453818.1 | -
PGPP180: Phosphatidylglycerol phosphate phosphatase (n-C18:0) | H2O + Phosphatidylglycerophosphate (dioctadecanoyl, n-C18:0) => Phosphatidylglycerol (dioctadecanoyl, n-C18:0) + Phosphate | cytosol | 3.1.3.27 | WP_066458602.1 | -
PSSA180: Phosphatidylserine syntase (n-C18:0) | CDP-1,2-dioctadecanoylglycerol + L-Serine => CMP + H+ + Phosphatidylserine (dioctadecanoyl, n-C18:0) | cytosol | 2.7.8.8 | WP_066453019.1 | -
PSD180: Phosphatidylserine decarboxylase (n-C18:0) | H+ + Phosphatidylserine (dioctadecanoyl, n-C18:0) => CO2 + Phosphatidylethanolamine (dioctadecanoyl, n-C18:0) | cytosol | 4.1.1.65 | WP_066453021.1 | -
PAPA180: Phosphatidate phosphatase (n-C18:0) | H2O + 1,2-dioctadecanoyl-sn-glycerol 3-phosphate => 1,2-Diacyl-sn-glycerol (dioctadecanoyl, n-C18:0) + Phosphate | cytosol | - | - | -
DAGK180: Diacylglycerol kinase (n-C18:0) | 1,2-Diacyl-sn-glycerol (dioctadecanoyl, n-C18:0) + ATP => ADP + H+ + 1,2-dioctadecanoyl-sn-glycerol 3-phosphate | cytosol | - | WP_066458678.1 | -
APH180: Acylphosphatase (C18:0) | H2O + Octadecanoyl-phosphate (n-C18:0) => 2 H+ + Octadecanoate (n-C18:0) + Phosphate | cytosol | - | WP_066456918.1 | -
2AGPEAT180: 2-acyl-glycerophospho-ethanolamine acyltransferase (n-C18:0) | 2-Acyl-sn-glycero-3-phosphoethanolamine (n-C18:0) + ATP + Octadecanoate (n-C18:0) => AMP + Phosphatidylethanolamine (dioctadecanoyl, n-C18:0) + Diphosphate | cytosol | 2.3.1.40 | - | -
2AGPGAT180: 2-acyl-glycerophospho-glycerol acyltransferase (n-C18:0) | 2-Acyl-sn-glycero-3-phosphoglycerol (n-C18:0) + ATP + Octadecanoate (n-C18:0) => AMP + Phosphatidylglycerol (dioctadecanoyl, n-C18:0) + Diphosphate | cytosol | - | - | -
ACPPAT181: Acyl-(acyl carrier protein):phosphate acyltransferase (C18:1) | H+ + Cis-octadec-11-enoyl-[acyl-carrier protein] (n-C18:1) + Phosphate => Acyl carrier protein + Octadecanoyl-phosphate (n-C18:1) | cytosol | - | WP_066455525.1 or (WP_043680887.1 and WP_066455525.1) | -
APG3PAT181: Acyl-phosphate:glycerol-3-phosphate acyltransferase (C18:1) | Glycerol 3-phosphate + Octadecanoyl-phosphate (n-C18:1) => 1-octadec-11-enoyl-sn-glycerol 3-phosphate + H+ + Phosphate | cytosol | - | WP_066452548.1 | -
AGPAT181: 1-octadec-7-enoyl-sn-glycerol 3-phosphate O-acyltransferase (n-C18:1) | 1-octadec-11-enoyl-sn-glycerol 3-phosphate + Cis-octadec-11-enoyl-[acyl-carrier protein] (n-C18:1) => Acyl carrier protein + 1,2-dioctadec-11-enoyl-sn-glycerol 3-phosphate | cytosol | 2.3.1.51 | WP_066459690.1 or WP_084386515.1 | -
DASYN181: CDP-diacylglycerol synthetase (n-C18:1) | CTP + H+ + 1,2-dioctadec-11-enoyl-sn-glycerol 3-phosphate => CDP-1,2-dioctadec-11-enoylglycerol + Diphosphate | cytosol | 2.7.7.41 | WP_066455610.1 | -
PGSA181: Phosphatidylglycerol synthase (n-C18:1) | CDP-1,2-dioctadec-11-enoylglycerol + Glycerol 3-phosphate => CMP + H+ + Phosphatidylglycerophosphate (dioctadec-11-enoyl, n-C18:1) | cytosol | 2.7.8.5 | WP_066453818.1 | -
PGPP181: Phosphatidylglycerol phosphate phosphatase (n-C18:1) | H2O + Phosphatidylglycerophosphate (dioctadec-11-enoyl, n-C18:1) => Phosphatidylglycerol (dioctadec-11-enoyl, n-C18:1) + Phosphate | cytosol | 3.1.3.27 | WP_066458602.1 | -
PSSA181: Phosphatidylserine syntase (n-C18:1) | CDP-1,2-dioctadec-11-enoylglycerol + L-Serine => CMP + H+ + Phosphatidylserine (dioctadec-11-enoyl, n-C18:1) | cytosol | 2.7.8.8 | WP_066453019.1 | -
PSD181: Phosphatidylserine decarboxylase (n-C18:1) | H+ + Phosphatidylserine (dioctadec-11-enoyl, n-C18:1) => CO2 + Phosphatidylethanolamine (dioctadec-11-enoyl, n-C18:1) | cytosol | 4.1.1.65 | WP_066453021.1 | -
APH181: Acylphosphatase (C18:1) | H2O + Octadecanoyl-phosphate (n-C18:1) => 2 H+ + Octadecenoate (n-C18:1) + Phosphate | cytosol | - | WP_066456918.1 | -
DAGK160: Diacylglycerol kinase (n-C16:0) | 1,2-Diacyl-sn-glycerol (dihexadecanoyl, n-C16:0) + ATP => ADP + H+ + 1,2-dihexadecanoyl-sn-glycerol 3-phosphate | cytosol | 2.7.1.107 | WP_066458678.1 | -
DAGK161: Diacylglycerol kinase (n-C16:1) | 1,2-Diacyl-sn-glycerol (dihexadec-9-enoyl, n-C16:1) + ATP => ADP + H+ + 1,2-dihexadec-9-enoyl-sn-glycerol 3-phosphate | cytosol | - | WP_066458678.1 | -
GPDDA1: Glycerophosphodiester phosphodiesterase (Glycerophosphocholine) | Sn-Glycero-3-phosphocholine + H2O => Choline + Glycerol 3-phosphate + H+ | cytosol | 3.1.4.46 | WP_066452528.1 | -
G3PAT120: Glycerol-3-phosphate acyltransferase (C12:0) | Dodecanoyl-ACP (n-C12:0ACP) + Glycerol 3-phosphate => 1-dodecanoyl-sn-glycerol 3-phosphate + Acyl carrier protein | cytosol | 2.3.1.15 | WP_066455525.1 | -
G3PAT140: Glycerol-3-phosphate acyltransferase (C14:0) | Glycerol 3-phosphate + Myristoyl-ACP (n-C14:0ACP) => 1-tetradecanoyl-sn-glycerol 3-phosphate + Acyl carrier protein | cytosol | 2.3.1.15 | WP_066455525.1 | -
G3PAT160: Glycerol-3-phosphate acyltransferase (C16:0) | Glycerol 3-phosphate + Palmitoyl-ACP (n-C16:0ACP) => 1-hexadecanoyl-sn-glycerol 3-phosphate + Acyl carrier protein | cytosol | 2.3.1.15 | WP_066455525.1 | -
G3PAT161: Glycerol-3-phosphate acyltransferase (C16:1) | Glycerol 3-phosphate + Cis-hexadec-9-enoyl-[acyl-carrier protein] (n-C16:1) => 1-hexadec-9-enoyl-sn-glycerol 3-phosphate + Acyl carrier protein | cytosol | 2.3.1.15 | WP_066455525.1 | -
G3PAT180: Glycerol-3-phosphate acyltransferase (C18:0) | Glycerol 3-phosphate + Octadecanoyl-ACP (n-C18:0ACP) => 1-octadecanoyl-sn-glycerol 3-phosphate + Acyl carrier protein | cytosol | 2.3.1.15 | WP_066455525.1 | -
G3PAT181: Glycerol-3-phosphate acyltransferase (C18:1) | Glycerol 3-phosphate + Cis-octadec-11-enoyl-[acyl-carrier protein] (n-C18:1) => 1-octadec-11-enoyl-sn-glycerol 3-phosphate + Acyl carrier protein | cytosol | 2.3.1.15 | WP_066455525.1 | -
G3PD1: Glycerol-3-phosphate dehydrogenase (NAD) | Glycerol 3-phosphate + NAD+ <=> Dihydroxyacetone phosphate + H+ + NADH | cytosol | 1.1.1.94 | WP_066456643.1 or WP_066457703.1 | -
GPDDA3: Glycerophosphodiester phosphodiesterase (Glycerophosphoserine) | Glycerophosphoserine + H2O => Glycerol 3-phosphate + H+ + L-Serine | cytosol | 3.1.4.46 | WP_066452528.1 | -
GPDDA5: Glycerophosphodiester phosphodiesterase (Glycerophosphoinositol) | Sn-Glycero-3-phospho-1-inositol + H2O => Glycerol 3-phosphate + H+ + Myo-Inositol | cytosol | 3.1.4.44 | WP_066452528.1 | -
LPLIPAL2A120: Lysophospholipase L2 (2-acylglycerophosphotidate, n-C12:0) | 2-dodecanoyl-sn-glycerol 3-phosphate + H2O => Dodecanoate (n-C12:0) + Glycerol 3-phosphate + 2 H+ | cytosol | 3.1.1.5 | - | -
LPLIPAL2A140: Lysophospholipase L2 (2-acylglycerophosphotidate, n-C14:0) | 2-tetradecanoyl-sn-glycerol 3-phosphate + H2O => Glycerol 3-phosphate + 2 H+ + Tetradecanoate (n-C14:0) | cytosol | 3.1.1.5 | - | -
LPLIPAL2A141: Lysophospholipase L2 (2-acylglycerophosphotidate, n-C14:1) | 2-tetradec-7-enoyl-sn-glycerol 3-phosphate + H2O => Glycerol 3-phosphate + 2 H+ + Tetradecenoate (n-C14:1) | cytosol | 3.1.1.5 | - | -
LPLIPAL2A160: Lysophospholipase L2 (2-acylglycerophosphotidate, n-C16:0) | 2-hexadecanoyl-sn-glycerol 3-phosphate + H2O => Glycerol 3-phosphate + 2 H+ + Hexadecanoate (n-C16:0) | cytosol | 3.1.1.5 | - | -
LPLIPAL2A161: Lysophospholipase L2 (2-acylglycerophosphotidate, n-C16:1) | 2-hexadec-9-enoyl-sn-glycerol 3-phosphate + H2O => Glycerol 3-phosphate + 2 H+ + Hexadecenoate (n-C16:1) | cytosol | - | - | -
LPLIPAL2A180: Lysophospholipase L2 (2-acylglycerophosphotidate, n-C18:0) | 2-octadecanoyl-sn-glycerol 3-phosphate + H2O => Glycerol 3-phosphate + 2 H+ + Octadecanoate (n-C18:0) | cytosol | 3.1.1.5 | - | -
LPLIPAL2A181: Lysophospholipase L2 (2-acylglycerophosphotidate, n-C18:1) | 2-octadec-11-enoyl-sn-glycerol 3-phosphate + H2O => Glycerol 3-phosphate + 2 H+ + Octadecenoate (n-C18:1) | cytosol | - | - | -
LPLIPAL2E160: Lysophospholipase L2 (2-acylglycerophosphoethanolamine, n-C16:0) | 2-Acyl-sn-glycero-3-phosphoethanolamine (n-C16:0) + H2O => Sn-Glycero-3-phosphoethanolamine + H+ + Hexadecanoate (n-C16:0) | cytosol | 3.1.1.5 | - | -
GPDDA2: Glycerophosphodiester phosphodiesterase (Glycerophosphoethanolamine) | Sn-Glycero-3-phosphoethanolamine + H2O => Ethanolamine + Glycerol 3-phosphate + H+ | cytosol | 3.1.4.46 | WP_066452528.1 | -
LPLIPAL2E181: Lysophospholipase L2 (2-acylglycerophosphoethanolamine, n-C18:1) | 2-Acyl-sn-glycero-3-phosphoethanolamine (n-C18:1) + H2O => Sn-Glycero-3-phosphoethanolamine + H+ + Octadecenoate (n-C18:1) | cytosol | - | - | -
LPLIPAL2G160: Lysophospholipase L2 (2-acylglycerophosphoglycerol, n-C16:0) | 2-Acyl-sn-glycero-3-phosphoglycerol (n-C16:0) + H2O => Glycerophosphoglycerol + H+ + Hexadecanoate (n-C16:0) | cytosol | - | - | -
GPDDA4: Glycerophosphodiester phosphodiesterase (Glycerophosphoglycerol) | Glycerophosphoglycerol + H2O => Glycerol + Glycerol 3-phosphate + H+ | cytosol | 3.1.4.46 | WP_066452528.1 | -
LPLIPAL2G181: Lysophospholipase L2 (2-acylglycerophosphoglycerol, n-C18:1) | 2-Acyl-sn-glycero-3-phosphoglycerol (n-C18:1) + H2O => Glycerophosphoglycerol + H+ + Octadecenoate (n-C18:1) | cytosol | - | - | -
PGPP120pp: Phosphatidylglycerol phosphate phosphatase (periplasm, n-C14:0) | H2O + Phosphatidylglycerophosphate (didodecanoyl, n-C12:0) => Phosphatidylglycerol (didodecanoyl, n-C12:0) + Phosphate | periplasm | 3.1.3.27 | WP_066458602.1 | -
CLPNS120pp: Cardiolipin synthase (periplasmic, n-C12:0) | 2 Phosphatidylglycerol (didodecanoyl, n-C12:0) <=> Cardiolipin (tetradodecanoyl, n-C12:0) + Glycerol | periplasm | - | WP_066459167.1 | -
CLPNH120pp: Cardiolipin hydrolase (periplasm, n-C12:0) | Cardiolipin (tetradodecanoyl, n-C12:0) + H2O => H+ + 1,2-didodecanoyl-sn-glycerol 3-phosphate + Phosphatidylglycerol (didodecanoyl, n-C12:0) | periplasm | - | - | -
PLIPA1A120pp: Phospholipase A1 (phosphatidate, n-C12:0) (periplasm) | H2O + 1,2-didodecanoyl-sn-glycerol 3-phosphate => 2-dodecanoyl-sn-glycerol 3-phosphate + Dodecanoate (n-C12:0) | periplasm | 3.1.1.32 | WP_084386750.1 | -
PLIPA2A120pp: Phospholipase A2 (phosphatidate, n-C12:0) (periplasm) | H2O + 1,2-didodecanoyl-sn-glycerol 3-phosphate => 1-dodecanoyl-sn-glycerol 3-phosphate + Dodecanoate (n-C12:0) + H+ | periplasm | 3.1.1.4 | WP_084386750.1 | -
LPLIPAL1A120pp: Lysophospholipase L1 (2-acylglycerophosphotidate, n-C12:0) (periplasm) | 1-dodecanoyl-sn-glycerol 3-phosphate + H2O => Dodecanoate (n-C12:0) + Glycerol 3-phosphate + H+ | periplasm | 3.1.1.5 | - | -
PLIPA1G120pp: Phospholipase A1 (phosphatidylglycerol, n-C12:0) (periplasm) | H2O + Phosphatidylglycerol (didodecanoyl, n-C12:0) => 2-Acyl-sn-glycero-3-phosphoglycerol (n-C12:0) + Dodecanoate (n-C12:0) + H+ | periplasm | - | WP_084386750.1 | -
PLIPA2G120pp: Phospholipase A2 (phosphatidylglycerol, n-C12:0) (periplasm) | H2O + Phosphatidylglycerol (didodecanoyl, n-C12:0) => 1-Acyl-sn-glycero-3-phosphoglycerol (n-C12:0) + Dodecanoate (n-C12:0) + H+ | periplasm | - | WP_084386750.1 | -
LPLIPAL1G120pp: Lysophospholipase L1 (2-acylglycerophosphoglycerol, n-C12:0) (periplasm) | 1-Acyl-sn-glycero-3-phosphoglycerol (n-C12:0) + H2O => Dodecanoate (n-C12:0) + Glycerophosphoglycerol + H+ | periplasm | - | - | -
CLPNS140pp: Cardiolipin synthase (periplasmic, n-C14:0) | 2 Phosphatidylglycerol (ditetradecanoyl, n-C14:0) <=> Cardiolipin (tetratetradecanoyl, n-C14:0) + Glycerol | periplasm | - | WP_066459167.1 | -
CLPNH140pp: Cardiolipin hydrolase (periplasm, n-C14:0) | Cardiolipin (tetratetradecanoyl, n-C14:0) + H2O => H+ + 1,2-ditetradecanoyl-sn-glycerol 3-phosphate + Phosphatidylglycerol (ditetradecanoyl, n-C14:0) | periplasm | - | - | -
PLIPA1A140pp: Phospholipase A1 (phosphatidate, n-C14:0) (periplasm) | H2O + 1,2-ditetradecanoyl-sn-glycerol 3-phosphate => 2-tetradecanoyl-sn-glycerol 3-phosphate + Tetradecanoate (n-C14:0) | periplasm | 3.1.1.32 | WP_084386750.1 | -
PLIPA1G140pp: Phospholipase A1 (phosphatidylglycerol, n-C14:0) (periplasm) | H2O + Phosphatidylglycerol (ditetradecanoyl, n-C14:0) => 2-Acyl-sn-glycero-3-phosphoglycerol (n-C14:0) + H+ + Tetradecanoate (n-C14:0) | periplasm | - | WP_084386750.1 | -
CLPNS141pp: Cardiolipin synthase (periplasmic, n-C14:1) | 2 Phosphatidylglycerol (ditetradec-7-enoyl, n-C14:1) <=> Cardiolipin (tetratetradec-7-enoyl, n-C14:1) + Glycerol | periplasm | - | WP_066459167.1 | -
CLPNH141pp: Cardiolipin hydrolase (periplasm, n-C14:1) | Cardiolipin (tetratetradec-7-enoyl, n-C14:1) + H2O => H+ + 1,2-ditetradec-7-enoyl-sn-glycerol 3-phosphate + Phosphatidylglycerol (ditetradec-7-enoyl, n-C14:1) | periplasm | - | - | -
PLIPA1A141pp: Phospholipase A1 (phosphatidate, n-C14:1) (periplasm) | H2O + 1,2-ditetradec-7-enoyl-sn-glycerol 3-phosphate => 2-tetradec-7-enoyl-sn-glycerol 3-phosphate + Tetradecenoate (n-C14:1) | periplasm | 3.1.1.32 | WP_084386750.1 | -
PLIPA1G141pp: Phospholipase A1 (phosphatidylglycerol, n-C14:1) (periplasm) | H2O + Phosphatidylglycerol (ditetradec-7-enoyl, n-C14:1) => 2-Acyl-sn-glycero-3-phosphoglycerol (n-C14:1) + H+ + Tetradecenoate (n-C14:1) | periplasm | - | WP_084386750.1 | -
CLPNS160pp: Cardiolipin synthase (periplasmic, n-C16:0) | 2 Phosphatidylglycerol (dihexadecanoyl, n-C16:0) <=> Cardiolipin (tetrahexadecanoyl, n-C16:0) + Glycerol | periplasm | - | WP_066459167.1 | -
CLPNH160pp: Cardiolipin hydrolase (periplasm, n-C16:0) | Cardiolipin (tetrahexadecanoyl, n-C16:0) + H2O => H+ + 1,2-dihexadecanoyl-sn-glycerol 3-phosphate + Phosphatidylglycerol (dihexadecanoyl, n-C16:0) | periplasm | - | - | -
PLIPA1A160pp: Phospholipase A1 (phosphatidate, n-C16:0) (periplasm) | H2O + 1,2-dihexadecanoyl-sn-glycerol 3-phosphate => 2-hexadecanoyl-sn-glycerol 3-phosphate + Hexadecanoate (n-C16:0) | periplasm | 3.1.1.32 | WP_084386750.1 | -
PLIPA1G160pp: Phospholipase A1 (phosphatidylglycerol, n-C16:0) (periplasm) | H2O + Phosphatidylglycerol (dihexadecanoyl, n-C16:0) => 2-Acyl-sn-glycero-3-phosphoglycerol (n-C16:0) + H+ + Hexadecanoate (n-C16:0) | periplasm | - | WP_084386750.1 | -
CLPNS161pp: Cardiolipin synthase (periplasmic, n-C16:1) | 2 Phosphatidylglycerol (dihexadec-9-enoyl, n-C16:1) <=> Cardiolipin (tetrahexadec-9-enoyl, n-C16:1) + Glycerol | periplasm | - | WP_066459167.1 | -
CLPNH161pp: Cardiolipin hydrolase (periplasm, n-C16:1) | Cardiolipin (tetrahexadec-9-enoyl, n-C16:1) + H2O => H+ + 1,2-dihexadec-9-enoyl-sn-glycerol 3-phosphate + Phosphatidylglycerol (dihexadec-9-enoyl, n-C16:1) | periplasm | - | - | -
PLIPA1A161pp: Phospholipase A1 (phosphatidate, n-C16:1) (periplasm) | H2O + 1,2-dihexadec-9-enoyl-sn-glycerol 3-phosphate => 2-hexadec-9-enoyl-sn-glycerol 3-phosphate + Hexadecenoate (n-C16:1) | periplasm | - | WP_084386750.1 | -
PLIPA1G161pp: Phospholipase A1 (phosphatidylglycerol, n-C16:1) (periplasm) | H2O + Phosphatidylglycerol (dihexadec-9-enoyl, n-C16:1) => 2-Acyl-sn-glycero-3-phosphoglycerol (n-C16:1) + H+ + Hexadecenoate (n-C16:1) | periplasm | - | WP_084386750.1 | -
CLPNS180pp: Cardiolipin synthase (periplasmic, n-C18:0) | 2 Phosphatidylglycerol (dioctadecanoyl, n-C18:0) <=> Cardiolipin (tetraoctadecanoyl, n-C18:0) + Glycerol | periplasm | - | WP_066459167.1 | -
CLPNH180pp: Cardiolipin hydrolase (periplasm, n-C18:0) | Cardiolipin (tetraoctadecanoyl, n-C18:0) + H2O => H+ + 1,2-dioctadecanoyl-sn-glycerol 3-phosphate + Phosphatidylglycerol (dioctadecanoyl, n-C18:0) | periplasm | - | - | -
PLIPA1A180pp: Phospholipase A1 (phosphatidate, n-C18:0) (periplasm) | H2O + 1,2-dioctadecanoyl-sn-glycerol 3-phosphate => 2-octadecanoyl-sn-glycerol 3-phosphate + Octadecanoate (n-C18:0) | periplasm | 3.1.1.32 | WP_084386750.1 | -
PLIPA1G180pp: Phospholipase A1 (phosphatidylglycerol, n-C18:0) (periplasm) | H2O + Phosphatidylglycerol (dioctadecanoyl, n-C18:0) => 2-Acyl-sn-glycero-3-phosphoglycerol (n-C18:0) + H+ + Octadecanoate (n-C18:0) | periplasm | - | WP_084386750.1 | -
CLPNS181pp: Cardiolipin synthase (periplasmic, n-C18:1) | 2 Phosphatidylglycerol (dioctadec-11-enoyl, n-C18:1) <=> Cardiolipin (tetraoctadec-11-enoyl, n-C18:1) + Glycerol | periplasm | - | WP_066459167.1 | -
CLPNH181pp: Cardiolipin hydrolase (periplasm, n-C18:1) | Cardiolipin (tetraoctadec-11-enoyl, n-C18:1) + H2O => H+ + 1,2-dioctadec-11-enoyl-sn-glycerol 3-phosphate + Phosphatidylglycerol (dioctadec-11-enoyl, n-C18:1) | periplasm | - | - | -
PLIPA1A181pp: Phospholipase A1 (phosphatidate, n-C18:1) (periplasm) | H2O + 1,2-dioctadec-11-enoyl-sn-glycerol 3-phosphate => 2-octadec-11-enoyl-sn-glycerol 3-phosphate + Octadecenoate (n-C18:1) | periplasm | - | WP_084386750.1 | -
PLIPA1G181pp: Phospholipase A1 (phosphatidylglycerol, n-C18:1) (periplasm) | H2O + Phosphatidylglycerol (dioctadec-11-enoyl, n-C18:1) => 2-Acyl-sn-glycero-3-phosphoglycerol (n-C18:1) + H+ + Octadecenoate (n-C18:1) | periplasm | - | WP_084386750.1 | -
PGPP140pp: Phosphatidylglycerol phosphate phosphatase (periplasm, n-C14:0) | H2O + Phosphatidylglycerophosphate (ditetradecanoyl, n-C14:0) => Phosphatidylglycerol (ditetradecanoyl, n-C14:0) + Phosphate | periplasm | - | - | -
PGPP141pp: Phosphatidylglycerol phosphate phosphatase (periplasm, n-C14:1) | H2O + Phosphatidylglycerophosphate (ditetradec-7-enoyl, n-C14:1) => Phosphatidylglycerol (ditetradec-7-enoyl, n-C14:1) + Phosphate | periplasm | - | - | -
PGPP160pp: Phosphatidylglycerol phosphate phosphatase (periplasm, n-C16:0) | H2O + Phosphatidylglycerophosphate (dihexadecanoyl, n-C16:0) => Phosphatidylglycerol (dihexadecanoyl, n-C16:0) + Phosphate | periplasm | 3.1.3.27 | WP_066458602.1 | -
PGPP161pp: Phosphatidylglycerol phosphate phosphatase (periplasm, n-C16:1) | H2O + Phosphatidylglycerophosphate (dihexadec-9-enoyl, n-C16:1) => Phosphatidylglycerol (dihexadec-9-enoyl, n-C16:1) + Phosphate | periplasm | 3.1.3.27 | WP_066458602.1 | -
PGPP180pp: Phosphatidylglycerol phosphate phosphatase (periplasm, n-C18:0) | H2O + Phosphatidylglycerophosphate (dioctadecanoyl, n-C18:0) => Phosphatidylglycerol (dioctadecanoyl, n-C18:0) + Phosphate | periplasm | 3.1.3.27 | WP_066458602.1 | -
PGPP181pp: Phosphatidylglycerol phosphate phosphatase (periplasm, n-C18:1) | H2O + Phosphatidylglycerophosphate (dioctadec-11-enoyl, n-C18:1) => Phosphatidylglycerol (dioctadec-11-enoyl, n-C18:1) + Phosphate | periplasm | 3.1.3.27 | WP_066458602.1 | -
PLIPA1E120pp: Phospholipase A1 (phosphatidylethanolamine, n-C12:0) (periplasm) | H2O + Phosphatidylethanolamine (didodecanoyl, n-C12:0) => 2-Acyl-sn-glycero-3-phosphoethanolamine (n-C12:0) + Dodecanoate (n-C12:0) + H+ | periplasm | - | WP_084386750.1 | -
PLIPA1E140pp: Phospholipase A1 (phosphatidylethanolamine, n-C14:0) (periplasm) | H2O + Phosphatidylethanolamine (ditetradecanoyl, n-C14:0) => 2-Acyl-sn-glycero-3-phosphoethanolamine (n-C14:0) + H+ + Tetradecanoate (n-C14:0) | periplasm | - | WP_084386750.1 | -
PLIPA1E141pp: Phospholipase A1 (phosphatidylethanolamine, n-C14:1) (periplasm) | H2O + Phosphatidylethanolamine (ditetradec-7-enoyl, n-C14:1) => 2-Acyl-sn-glycero-3-phosphoethanolamine (n-C14:1) + H+ + Tetradecenoate (n-C14:1) | periplasm | - | WP_084386750.1 | -
PLIPA1E160pp: Phospholipase A1 (phosphatidylethanolamine, n-C16:0) (periplasm) | H2O + Phosphatidylethanolamine (dihexadecanoyl, n-C16:0) => 2-Acyl-sn-glycero-3-phosphoethanolamine (n-C16:0) + H+ + Hexadecanoate (n-C16:0) | periplasm | 3.1.1.32 | WP_084386750.1 | -
PLIPA1E161pp: Phospholipase A1 (phosphatidylethanolamine, n-C16:1) (periplasm) | H2O + Phosphatidylethanolamine (dihexadec-9enoyl, n-C16:1) => 2-Acyl-sn-glycero-3-phosphoethanolamine (n-C16:1) + H+ + Hexadecenoate (n-C16:1) | periplasm | - | WP_084386750.1 | -
PLIPA1E180pp: Phospholipase A1 (phosphatidylethanolamine, n-C18:0) (periplasm) | H2O + Phosphatidylethanolamine (dioctadecanoyl, n-C18:0) => 2-Acyl-sn-glycero-3-phosphoethanolamine (n-C18:0) + H+ + Octadecanoate (n-C18:0) | periplasm | 3.1.1.32 | WP_084386750.1 | -
PLIPA1E181pp: Phospholipase A1 (phosphatidylethanolamine, n-C18:1) (periplasm) | H2O + Phosphatidylethanolamine (dioctadec-11-enoyl, n-C18:1) => 2-Acyl-sn-glycero-3-phosphoethanolamine (n-C18:1) + H+ + Octadecenoate (n-C18:1) | periplasm | - | WP_084386750.1 | -
PLIPA2E120pp: Phospholipase A2 (phosphatidylethanolamine, n-C12:0) (periplasm) | H2O + Phosphatidylethanolamine (didodecanoyl, n-C12:0) => 1-Acyl-sn-glycero-3-phosphoethanolamine (n-C12:0) + Dodecanoate (n-C12:0) + H+ | periplasm | - | WP_084386750.1 | -
LPLIPAL1E120pp: Lysophospholipase L1 (2-acylglycerophosphoethanolamine, n-C12:0) (periplasm) | 1-Acyl-sn-glycero-3-phosphoethanolamine (n-C12:0) + H2O => Dodecanoate (n-C12:0) + Sn-Glycero-3-phosphoethanolamine + H+ | periplasm | - | - | -
PLIPA2E180pp: Phospholipase A2 (phosphatidylethanolamine, n-C18:0) (periplasm) | H2O + Phosphatidylethanolamine (dioctadecanoyl, n-C18:0) => 1-Acyl-sn-glycero-3-phosphoethanolamine (n-C18:0) + H+ + Octadecanoate (n-C18:0) | periplasm | - | WP_084386750.1 | -
LPLIPAL1E180pp: Lysophospholipase L1 (2-acylglycerophosphoethanolamine, n-C18:0) (periplasm) | 1-Acyl-sn-glycero-3-phosphoethanolamine (n-C18:0) + H2O => Sn-Glycero-3-phosphoethanolamine + H+ + Octadecanoate (n-C18:0) | periplasm | - | - | -

Genes: WP_066455525.1, WP_043680887.1, WP_066459690.1, WP_084386515.1, WP_066458172.1, WP_066452548.1, WP_066456918.1, WP_066459167.1, WP_066458678.1, WP_066455610.1, WP_066456643.1, WP_066457703.1, WP_066452528.1, WP_066458602.1, WP_066453818.1, WP_084386750.1, WP_066453021.1, WP_066453019.1